One subsystem of EMBL GEMs Thiomonas intermedia ATCC 15466, a genome-scale metabolic model of Thiomonas intermedia ATCC 15466: 25 reactions and 22 genes.
The model file names no subsystems; reactions are grouped by the subsystem or pathway that their identifiers have in BiGG, VMH, KEGG or MetaCyc, so a group may be only a fragment of its pathway.

1. Acetylornithine deacetylase, EC 3.5.1.16
   N2-Acetyl-L-ornithine + H2O => Acetate + Ornithine  (cytosol)

2. Ornithine carbamoyltransferase, EC 2.1.3.3
   Carbamoyl phosphate + Ornithine <=> L-Citrulline + H+ + Phosphate  (cytosol)
   Genes: WP_079420622.1

3. Argininosuccinate synthase, EC 6.3.4.5
   L-Aspartate + ATP + L-Citrulline => AMP + N(omega)-(L-Arginino)succinate + H+ + Diphosphate  (cytosol)
   Genes: WP_079419078.1

4. Argininosuccinate lyase, EC 4.3.2.1
   N(omega)-(L-Arginino)succinate <=> L-Arginine + Fumarate  (cytosol)
   Genes: WP_079416811.1 or WP_079419078.1

5. L Arginine pyruvate transaminase, EC 2.6.1.84
   L-Arginine + Pyruvate <=> L-Alanine + 2-Oxoarginine  (cytosol)
   Genes: WP_079418115.1

6. Oxoarginine decarboxylase, EC 4.1.1.75
   H+ + 2-Oxoarginine => CO2 + 4-Guanidinobutanal  (cytosol)

7. 4 Guanidinobutanoate, EC 1.2.1.54
   H2O + NAD+ + 4-Guanidinobutanal => 2 H+ + NADH + 4 Guanidinobutanoate  (cytosol)
   Genes: WP_079418131.1

8. 4-Guanidinobutanoate amidinohydrolase, EC 3.5.3.7
   H2O + 4 Guanidinobutanoate => 4-Aminobutanoate + Urea  (cytosol)

9. 4-aminobutyrate transaminase, EC 2.6.1.19
   4-Aminobutanoate + 2-Oxoglutarate => L-Glutamate + Succinic semialdehyde  (cytosol)
   Genes: WP_079418099.1 or WP_079418133.1

10. N-acetylglutamate synthase, EC 2.3.1.1
   Acetyl-CoA + L-Glutamate => N-Acetyl-L-glutamate + CoA + H+  (cytosol)
   Genes: WP_079416867.1 or WP_079419311.1

11. Acetylglutamate kinase, EC 2.7.2.8
   N-Acetyl-L-glutamate + ATP => N-Acetyl-L-glutamyl 5-phosphate + ADP  (cytosol)
   Genes: WP_079416781.1

12. N-acetyl-g-glutamyl-phosphate reductase, EC 1.2.1.38
   N-Acetyl-L-glutamate 5-semialdehyde + NADP+ + Phosphate <=> N-Acetyl-L-glutamyl 5-phosphate + H+ + NADPH  (cytosol)
   Genes: WP_079417957.1

13. Acetylornithine transaminase, EC 2.6.1.11
   N2-Acetyl-L-ornithine + 2-Oxoglutarate <=> N-Acetyl-L-glutamate 5-semialdehyde + L-Glutamate  (cytosol)
   Genes: WP_079419183.1

14. Glutamate 5-kinase, EC 2.7.2.11
   ATP + L-Glutamate => ADP + L-Glutamate 5-phosphate  (cytosol)
   Genes: WP_079416839.1

15. Glutamate-5-semialdehyde dehydrogenase, EC 1.2.1.41
   L-Glutamate 5-phosphate + H+ + NADPH => L-Glutamate 5-semialdehyde + NADP+ + Phosphate  (cytosol)
   Genes: WP_079417378.1

16. L-glutamate 5-semialdehyde dehydratase (spontaneous)
   L-Glutamate 5-semialdehyde => 1-Pyrroline-5-carboxylate + H+ + H2O  (cytosol)
   Genes: none (spontaneous)

17. 1-pyrroline-5-carboxylate dehydrogenase, EC 1.5.1.12
   1-Pyrroline-5-carboxylate + 2 H2O + NAD+ => L-Glutamate + H+ + NADH  (cytosol)
   Genes: WP_079416437.1

18. Pyrroline-5-carboxylate reductase, EC 1.5.1.2
   1-Pyrroline-5-carboxylate + 2 H+ + NADPH => NADP+ + L-Proline  (cytosol)
   Genes: WP_079416794.1

19. Proline dehydrogenase, EC 1.5.99.8
   FAD + L-Proline => 1-Pyrroline-5-carboxylate + FADH2 + H+  (cytosol)
   Genes: WP_079416437.1

20. Succinate-semialdehyde dehydrogenase (NAD), EC 1.2.1.24
   H2O + NAD+ + Succinic semialdehyde => 2 H+ + NADH + Succinate  (cytosol)
   Genes: WP_079416340.1

21. Succinate-semialdehyde dehydrogenase (NADP), EC 1.2.1.79
   H2O + NADP+ + Succinic semialdehyde => 2 H+ + NADPH + Succinate  (cytosol)
   Genes: WP_079416340.1

22. Agmatinase, EC 3.5.3.11
   Agmatine + H2O => Putrescine + Urea  (cytosol)
   Genes: WP_079418101.1

23. Aminopeptidase (pro-gly)
   H2O + L-Prolinylglycine => Glycine + L-Proline  (cytosol)
   Genes: WP_079418481.1 or WP_079419408.1

24. Arginine decarboxylase, EC 4.1.1.19
   L-Arginine + H+ => Agmatine + CO2  (periplasm)

25. Carbamoyl-phosphate synthase (glutamine-hydrolysing), EC 6.3.5.5
   2 ATP + L-Glutamine + H2O + Bicarbonate => 2 ADP + Carbamoyl phosphate + L-Glutamate + 2 H+ + Phosphate  (cytosol)
   Genes: WP_079419517.1 or WP_079419521.1 or (WP_079419517.1 and WP_079419521.1)

Subsystem: Arginine and proline metabolism